Membrane Metabolism in Leisingera daeponensis DSM 23529
Subsystem of EMBL GEMs Leisingera daeponensis DSM 23529, a genome-scale metabolic model of Leisingera daeponensis DSM 23529. It holds 9 reactions and 1 gene.
The model file names no subsystems; reactions are grouped by the subsystem or pathway that their identifiers have in BiGG, VMH, KEGG or MetaCyc, so a group may be only a fragment of its pathway.

1. FASm220
   3 H+ + (S)-Methylmalonyl-CoA + 2 NADPH + Arachidic acid → CO2 + CoA + H2O + 2 NADP+ + Methyl behenic acid  (cytosol)
   Genes: WP_027244217.1

2. FASm240
   3 H+ + (S)-Methylmalonyl-CoA + 2 NADPH + Methyl behenic acid → CO2 + CoA + H2O + 2 NADP+ + Dimethyl lignoceric acid  (cytosol)
   Genes: WP_027244217.1

3. FASm260
   3 H+ + (S)-Methylmalonyl-CoA + 2 NADPH + Dimethyl lignoceric acid → CO2 + CoA + H2O + 2 NADP+ + Tri-methyl hexacosanoate  (cytosol)
   Genes: WP_027244217.1

4. FASm280
   3 H+ + (S)-Methylmalonyl-CoA + 2 NADPH + Tri-methyl hexacosanoate → CO2 + CoA + H2O + 2 NADP+ + Tetra-methyl octacosanoate  (cytosol)
   Genes: WP_027244217.1

5. PDIMAS
   2 H+ + 2 Tetra-methyl octacosanoate + Phthiocerol A → 2 H2O + Phthiocerol dimycocerosate A (Mtb)  (cytosol)

6. PREPTHS
   14 H+ + 2 Malonyl-CoA + 2 (S)-Methylmalonyl-CoA + 10 NADPH + Eicosanoyl-ACP (n-C20:0) → 2 CO2 + 4 CoA + 5 H2O + 10 NADP+ + Phthiocerol precursor bound ACP  (cytosol)

7. PREPHACPH
   H2O + Phthiocerol precursor bound ACP → Acyl carrier protein + H+ + Phthiocerol precursor  (cytosol)

8. PHTHDLS
   H+ + Phthiocerol precursor → CO2 + Phthiodolone  (cytosol)

9. PHTHS
   S-Adenosyl-L-methionine + NADPH + Phthiodolone → S-Adenosyl-L-homocysteine + NADP+ + Phthiocerol A  (cytosol)